One subsystem of KBase model GCF_001010805.1, a genome-scale metabolic model of Spongiibacter sp. IMCC21906: 5 reactions and 10 genes.
The model file names no subsystems; reactions are grouped by the subsystem or pathway that their identifiers have in BiGG, VMH, KEGG or MetaCyc, so a group may be only a fragment of its pathway.

reaction | equation | compartment | EC | gene rule | PMID
2-phenylacetamide amidohydrolase | H2O + H+ + 2-Phenylacetamide <=> NH3 + PACT | cytosol | 3.5.1.4 | IMCC21906_RS00550 and IMCC21906_RS11880 | -
acetaldehyde:NAD+ oxidoreductase (CoA-acetylating) | NAD + CoA + Acetaldehyde <=> NADH + Acetyl-CoA + H+ | cytosol | 1.2.1.10 | IMCC21906_RS13830 | -
(S)-3-hydroxyacyl-CoA:NAD+ oxidoreductase | NAD + 4 H+ + (3S)-3-Hydroxyadipyl-CoA <=> NADH + 3-Oxoadipyl-CoA | cytosol | 1.1.1.157, 1.1.1.35 | IMCC21906_RS13820 and IMCC21906_RS10585 and IMCC21906_RS12450 | -
4-hydroxy-2-oxopentanoate pyruvate-lyase (acetaldehyde-forming) | Pyruvate + Acetaldehyde <=> 4-Hydroxy-2-oxovalerate | cytosol | 4.1.3.39 | IMCC21906_RS13350 and IMCC21906_RS01930 | -
L-Phenylalanine:2-oxoglutarate aminotransferase | 2-Oxoglutarate + L-Phenylalanine <=> L-Glutamate + Phenylpyruvate | cytosol | 2.6.1.1, 2.6.1.5, 2.6.1.57 | IMCC21906_RS11825 and IMCC21906_RS05850 | -

Genes: IMCC21906_RS00550, IMCC21906_RS11880, IMCC21906_RS13830, IMCC21906_RS13820, IMCC21906_RS10585, IMCC21906_RS12450, IMCC21906_RS13350, IMCC21906_RS01930, IMCC21906_RS11825, IMCC21906_RS05850

Subsystem: Phenylalanine metabolism